Pathway: Measles - Bos javanicus (banteng)
KEGG pathway bjv05162
Organism: Bos javanicus (banteng) (Eukaryotes > Animals > Mammals > Artiodactyla)
Projected from a reference pathway through KEGG orthologs, so not all of it need apply to this organism.
Only part of this genome's gene assignments is listed here.
Class: Human Diseases > Infectious disease: viral

## Interactions and regulation (reference wiring, genes placed by orthology)
* Key: -> activation, -| inhibition, => induced expression, =| repressed expression, --- binding, -+- dissociation, ..> indirect effect, -/- lost interaction, ... state change.
* RIGI -> MAVS
* MAVS -> TRAF3; CHUK/IKBKB/IKBKG
* TRAF3 -> TBK1
* TBK1 -> IRF3 (phosphorylation)
* IRF3 => 133252533 [IFNA]/133253385 [IFNA]
* CHUK/IKBKB/IKBKG -> NFKBIB/NFKBIA
* IFIH1 -> MAVS
* NFKB1/RELA => 133252533 [IFNA]/133253385 [IFNA]
* TLR2 -> MYD88
* MYD88 -> IRAK4
* IRAK4 -> TRAF6/133256875 [TRAF6]
* TRAF6/133256875 [TRAF6] -> the complex of MAP3K7 + TAB2
* the complex of MAP3K7 + TAB2 -> CHUK/IKBKB/IKBKG (phosphorylation)
* the complex of MAP3K7 + TAB2 -> MAPK8/MAPK10/MAPK9 (indirect effect)
* MAPK8/MAPK10/MAPK9 -> JUN/FOS
* JUN/FOS => IL1B; IL6; IL12A/IL12B
* TLR7/TLR9 -> MYD88
* 133252533 [IFNA]/133253385 [IFNA] -> IFNAR2
* IFNAR2 --- JAK1/TYK2
* JAK1/TYK2 -> STAT1/STAT2 (phosphorylation)
* RACK1 --- IFNAR2; STAT1/STAT2
* TNFAIP3 -| TRAF6/133256875 [TRAF6]
* NFKB1/RELA => IL1B; IL6; IL12A/IL12B
* FASLG -> FAS
* FAS -> FADD
* FADD -> CASP8
* CASP8 -> CASP3
* RCHY1 -| TP53 (ubiquitination)
* TRADD -> FADD
* BAD -| BCL2; BCL2L1
* BCL2 -| BAX; BAK1
* APAF1 -> CASP9
* CASP9 -> CASP3
* CDKN1B -| the complex of CCND1 group (CCND1, CCND2, CCNE1, CCNE2, 133227577 [CCND2]) + CDK4/CDK6/CDK2
* IL2 -> IL2RA/IL2RB
* IL2RA/IL2RB --- JAK1/JAK3
* JAK1/JAK3 -> STAT3/STAT5A/STAT5B (phosphorylation)
* CD28 -> PIK3R1 group (PIK3R1, PIK3R3, PIK3R2, PIK3CD, PIK3CA, PIK3CB) (indirect effect)
* PIK3R1 group -> Phosphatidylinositol-3,4,5-trisphosphate
* Phosphatidylinositol-3,4,5-trisphosphate -> AKT3/AKT2/AKT1
* AKT3/AKT2/AKT1 -| GSK3B (phosphorylation)

## Genes
* PIK3CD (133227815): phosphatidylinositol-4,5-bisphosphate 3-kinase catalytic subunit alpha/beta/delta [K00922; EC 2.7.1.153]
* PIK3CA (133246704): phosphatidylinositol-4,5-bisphosphate 3-kinase catalytic subunit alpha/beta/delta [K00922; EC 2.7.1.153]
* PIK3CB (133249688): phosphatidylinositol-4,5-bisphosphate 3-kinase catalytic subunit alpha/beta/delta [K00922; EC 2.7.1.153]
* APAF1 (133247772): apoptotic protease-activating factor [K02084]
* CDK4 (133247652): cyclin-dependent kinase 4 [K02089; EC 2.7.11.22]
* CDK6 (133245824): cyclin-dependent kinase 6 [K02091; EC 2.7.11.22]
* BAD (133241390): Bcl-2-antagonist of cell death [K02158]
* BAX (133230911): apoptosis regulator BAX [K02159]
* BCL2 (133237830): apoptosis regulator Bcl-2 [K02161]
* CASP3 (133239873): caspase 3 [K02187; EC 3.4.22.56]
* CDK2 (133247727): cyclin-dependent kinase 2 [K02206; EC 2.7.11.22]
* FADD (133241586): FAS-associated death domain protein [K02373]
* NFKB1 (133249306): nuclear factor NF-kappa-B p105 subunit [K02580]
* NFKBIB (133230560): NF-kappa-B inhibitor beta [K02581]
* PIK3R1 (133233505): phosphoinositide-3-kinase regulatory subunit alpha/beta/delta [K02649]
* PIK3R3 (133244661): phosphoinositide-3-kinase regulatory subunit alpha/beta/delta [K02649]
* PIK3R2 (133250392): phosphoinositide-3-kinase regulatory subunit alpha/beta/delta [K02649]
* GSK3B (133237455): glycogen synthase kinase 3 beta [K03083; EC 2.7.11.26]
* CSNK2B (133236900): casein kinase II subunit beta [K03115]
* TRADD (133230304): tumor necrosis factor receptor type 1-associated DEATH domain protein [K03171]
* TRAF3 (133234618): TNF receptor-associated factor 3 [K03174]
* TRAF6 (133226980): TNF receptor-associated factor 6 [K03175; EC 2.3.2.27]
* 133256875: TNF receptor-associated factor 6 [K03175; EC 2.3.2.27]
* EIF2S1 (133254854): translation initiation factor 2 subunit 1 [K03237]
* FOS (133254987): proto-oncogene protein c-fos [K04379]
* FASLG (133227752): tumor necrosis factor ligand superfamily member 6 [K04389]
* FAS (133239139): tumor necrosis factor receptor superfamily member 6 [K04390]
* CASP8 (133227120): caspase 8 [K04398; EC 3.4.22.61]
* CASP9 (133227983): caspase 9 [K04399; EC 3.4.22.62]
* TAB2 (133254141): TAK1-binding protein 2 [K04404]
* MAP3K7 (133253948): mitogen-activated protein kinase kinase kinase 7 [K04427; EC 2.7.11.25]
* MAPK8 (133240572): mitogen-activated protein kinase 8/9/10 (c-Jun N-terminal kinase) [K04440; EC 2.7.11.24]
* MAPK10 (133249809): mitogen-activated protein kinase 8/9/10 (c-Jun N-terminal kinase) [K04440; EC 2.7.11.24]
* MAPK9 (133250268): mitogen-activated protein kinase 8/9/10 (c-Jun N-terminal kinase) [K04440; EC 2.7.11.24]
* JUN (133244514): transcription factor AP-1 [K04448]
* TP53 (133231389): tumor protein p53 [K04451]
* AKT3 (133227689): RAC serine/threonine-protein kinase [K04456; EC 2.7.11.1]
* AKT2 (133230605): RAC serine/threonine-protein kinase [K04456; EC 2.7.11.1]
* AKT1 (133234666): RAC serine/threonine-protein kinase [K04456; EC 2.7.11.1]
* CHUK (133239280): inhibitor of nuclear factor kappa-B kinase subunit alpha [K04467; EC 2.7.11.10]
* CCND1 (133241580): G1/S-specific cyclin-D1 [K04503]
* IL1B (133257086): interleukin 1 beta [K04519]
* BCL2L1 (133259562): Bcl-2-like 1 (apoptosis regulator Bcl-X) [K04570]
* STAT3 (133232446): signal transducer and activator of transcription 3 [K04692]
* MYD88 (133235061): myeloid differentiation primary response protein MyD88 [K04729]
* IRAK4 (133247508): interleukin-1 receptor-associated kinase 4 [K04733; EC 2.7.11.1]
* NFKBIA (133233948): NF-kappa-B inhibitor alpha [K04734]
* RELA (133241457): transcription factor p65 [K04735]
* IL2RA (133258985): interleukin 2 receptor alpha [K05068]
* IL2RB (133247928): interleukin 2 receptor beta [K05069]
* IFNAR2 (133245194): interferon receptor 2 [K05131]
* TLR7 (133242004): toll-like receptor 7 [K05404]
* IL6 (133245937): interleukin 6 [K05405]
* IL12A (133247901): interleukin 12A [K05406]
* TBK1 (133247597): TANK-binding kinase 1 [K05410; EC 2.7.11.10]
* IRF3 (133230944): interferon regulatory factor 3 [K05411]
* 133252533: interferon alpha-1-like [K05414]
* 133253385: interferon alpha-G-like [K05414]
* IL12B (133251573): interleukin 12B [K05425]
* IL2 (133228652): interleukin 2 [K05429]
* MSN (133243417): moesin [K05763]
* 133261815: T-cell surface glycoprotein CD3 delta chain [K06450]
* 133261814: T-cell surface glycoprotein CD3 gamma chain [K06452]
* CD28 (133227568): CD28 antigen [K06470]
* 133250740: C-type lectin domain family 4 member L/M [K06563]
* CDKN1B (133248083): cyclin-dependent kinase inhibitor 1B [K06624]
* CCNE1 (133230410): G1/S-specific cyclin-E1 [K06626]
* CCNE2 (133260706): G1/S-specific cyclin-E1 [K06626]
* IKBKB (133240049): inhibitor of nuclear factor kappa-B kinase subunit beta [K07209; EC 2.7.11.10]
* IKBKG (133242832): inhibitor of nuclear factor kappa-B kinase subunit gamma [K07210]
* RAB9A (133242116): Ras-related protein Rab-9A [K07899]
* RAB9B (133242982): Ras-related protein Rab-9B [K07900]
* RCHY1 (133249711): RING finger and CHY zinc finger domain-containing protein 1 [K10144; EC 2.3.2.27]
* TP73 (133227894): tumor protein p73 [K10148]
* 133227577: G1/S-specific cyclin-D2 [K10151]
* CCND2 (133248290): G1/S-specific cyclin-D2 [K10151]
* TLR2 (133228496): toll-like receptor 2 [K10159]
* TLR9 (133235353): toll-like receptor 9 [K10161]
* JAK1 (133244473): Janus kinase 1 [K11217; EC 2.7.10.2]
* JAK3 (133250407): Janus kinase 3 [K11218; EC 2.7.10.2]
* TYK2 (133250650): non-receptor tyrosine-protein kinase TYK2 [K11219; EC 2.7.10.2]
* STAT1 (133261771): signal transducer and activator of transcription 1 [K11220]
* STAT2 (133247703): signal transducer and activator of transcription 2 [K11221]
* STAT5A (133232444): signal transducer and activator of transcription 5A [K11223]
* STAT5B (133232445): signal transducer and activator of transcription 5B [K11224]
* TNFAIP3 (133254083): tumor necrosis factor, alpha-induced protein 3 [K11859; EC 3.4.19.12]
* RIGI (133252459): ATP-dependent RNA helicase DDX58 [K12646; EC 5.6.2.6]
* IFIH1 (133259341): interferon-induced helicase C domain-containing protein 1 [K12647; EC 5.6.2.6]
* MAVS (133259319): mitochondrial antiviral-signaling protein [K12648]
* ADAR (133240077): double-stranded RNA-specific adenosine deaminase [K12968; EC 3.5.4.37]
* BAK1 (133236113): Bcl-2 homologous antagonist/killer [K14021]
* RACK1 (133251120): guanine nucleotide-binding protein subunit beta-2-like 1 protein [K14753]
* MX2 (133250629): interferon-induced GTP-binding protein Mx [K14754]
* MX1 (133250635): interferon-induced GTP-binding protein Mx [K14754]
